Path2Models BMID000000141339: Pentose phosphate pathway
Organism: Anolis carolinensis
20 reactions and 23 genes.
The model assigns no subsystems; reactions are grouped by the KEGG pathway of their KEGG reaction, so a group may be only a fragment of its pathway. Arrows are two-way because the pipeline did not curate directions.

- D-fructofuranose 1,6-bisphosphate(4-) <-> D-glyceraldehyde 3-phosphate + glycerone phosphate in the intracellular. D-fructose-1,6-bisphosphate D-glyceraldehyde-3-phosphate-lyase (glycerone-phosphate-forming) (EC 4.1.2.13), encoded by aldoa or aldob or aldoc.
- D-glyceraldehyde 3-phosphate + acetaldehyde <-> 2-deoxy-D-ribofuranose 5-phosphate(2-) in the intracellular. 2-deoxy-D-ribose-5-phosphate acetaldehyde-lyase (D-glyceraldehyde-3-phosphate-forming) (EC 4.1.2.4), encoded by dera.
- H(+) + 2-deoxy-D-ribofuranose 5-phosphate(2-) + ADP <-> ATP + Deoxyribose in the intracellular. R02750 (EC 2.7.1.15), encoded by rbks.
- 2-deoxy-alpha-D-ribose 1-phosphate(2-) <-> 2-deoxy-D-ribofuranose 5-phosphate(2-) in the intracellular. 2-deoxy-D-ribose 1-phosphate 1,5-phosphomutase (EC 5.4.2.7), encoded by pgm2.
- sedoheptulose 7-phosphate(2-) + D-glyceraldehyde 3-phosphate <-> D-xylulose 5-phosphate(2-) + D-ribose 5-phosphate in the intracellular. Sedoheptulose-7-phosphate:D-glyceraldehyde-3-phosphate glycolaldehyde transferase (EC 2.2.1.1), encoded by tktl1 or tkt.
- H(+) + AMP + 5-phosphoribosyl diphosphate <-> ATP + D-ribose 5-phosphate in the intracellular. ATP:D-ribose-5-phosphate diphosphotransferase (EC 2.7.6.1), encoded by prps2.
- alpha-D-ribose 1-phosphate(2-) <-> D-ribose 5-phosphate in the intracellular. D-Ribose 1,5-phosphomutase (EC 5.4.2.2, 5.4.2.7), encoded by pgm2 or pgm1.
- H(+) + ADP + D-ribose 5-phosphate <-> ATP + beta-D-ribose in the intracellular. ATP:D-ribose 5-phosphotransferase (EC 2.7.1.15), encoded by rbks.
- D-ribulose 5-phosphate(2-) <-> D-ribose 5-phosphate in the intracellular. D-ribose-5-phosphate aldose-ketose-isomerase (EC 5.3.1.20, 5.3.1.6), encoded by rpia.
- D-xylulose 5-phosphate(2-) <-> D-ribulose 5-phosphate(2-) in the intracellular. D-Ribulose-5-phosphate 3-epimerase (EC 5.1.3.1), encoded by rpe.
- D-xylulose 5-phosphate(2-) + D-erythrose 4-phosphate(2-) <-> D-glyceraldehyde 3-phosphate + beta-D-fructofuranose 6-phosphate(2-) in the intracellular. D-Fructose 6-phosphate:D-glyceraldehyde-3-phosphate glycolaldehyde transferase (EC 2.2.1.1), encoded by tktl1 or tkt.
- D-erythrose 4-phosphate(2-) + beta-D-fructofuranose 6-phosphate(2-) <-> sedoheptulose 7-phosphate(2-) + D-glyceraldehyde 3-phosphate in the intracellular. sedoheptulose-7-phosphate:D-glyceraldehyde-3-phosphate glyceronetransferase (EC 2.2.1.2), encoded by taldo1.
- H(+) + D-fructofuranose 1,6-bisphosphate(4-) + ADP <-> ATP + beta-D-fructofuranose 6-phosphate(2-) in the intracellular. ATP:D-fructose-6-phosphate 1-phosphotransferase (EC 2.7.1.11), encoded by pfkm or pfkp or pfkl or LOC100561550 or LOC100561746.
- H2O + D-fructofuranose 1,6-bisphosphate(4-) <-> beta-D-fructofuranose 6-phosphate(2-) + phosphate in the intracellular. D-Fructose-1,6-bisphosphate 1-phosphohydrolase (EC 3.1.3.11), encoded by LOC100561550 or LOC100561746 or pfkm or pfkp or pfkl.
- beta-D-fructofuranose 6-phosphate(2-) <-> alpha-D-glucose 6-phosphate(2-) in the intracellular. alpha-D-Glucose 6-phosphate ketol-isomerase (EC 5.3.1.9), encoded by gpi.
- alpha-D-glucose 6-phosphate(2-) <-> beta-D-glucose 6-phosphate(2-) in the intracellular. alpha-D-Glucose 6-phosphate ketol-isomerase (EC 5.1.3.15, 5.3.1.9), encoded by gpi.
- H(+) + 6-O-phosphono-D-glucono-1,5-lactone + NADPH <-> NADP(+) + beta-D-glucose 6-phosphate(2-) in the intracellular. D-glucose-6-phosphate:NADP+ 1-oxidoreductase (EC 1.1.1.49), encoded by g6pd or h6pd.
- H(+) + AMP + D-fructofuranose 1,6-bisphosphate(4-) <-> ADP + beta-D-fructofuranose 6-phosphate(2-) in the intracellular. ADP:D-fructose-6-phosphate 1-phosphotransferase (EC 2.7.1.146), encoded by pfkm or pfkp or LOC100561550 or LOC100561746 or pfkl.
- H2O + 6-O-phosphono-D-glucono-1,5-lactone <-> H(+) + 6-phosphonatooxy-D-gluconate in the intracellular. 6-Phospho-D-glucono-1,5-lactone lactonohydrolase (EC 3.1.1.31), encoded by pgls or pgls or h6pd.
- H2O + D-glucono-1,5-lactone <-> H(+) + D-gluconate in the intracellular. D-Glucono-1,5-lactone lactonohydrolase (EC 3.1.1.17), encoded by rgn.

Genes: aldoa, aldob, aldoc, pfkm, pfkp, pfkl, LOC100561550, LOC100561746, gpi, rbks, pgm2, dera, prps2, pgm1, tktl1, tkt, rpia, rpe, pgls, h6pd, g6pd, rgn, taldo1